Organism: Lotus japonicus
Source: MapMan bin assignment (MapMan store resource 543)

Genes assigned to this bin (2):
- lotjagi1g1v0022400
- lotjagi3g1v0147500

MapMan bin: Amino acid metabolism > amino acid degradation > cysteine > sulfur dioxygenase
Identifier: 4.6.6.2
Parent bin: Amino acid metabolism > amino acid degradation > cysteine
